A KEGG organism pathway
Organism: Campylobacter avium (Prokaryotes > Bacteria > Campylobacterota > Campylobacter)
Derived from the reference map by orthology, which does not show that the pathway is active here.

## Genes
- nth (CAV_0763): endonuclease III [K10773; EC 3.2.2.-, 4.2.99.18]
- ung (CAV_0078): uracil-DNA glycosylase, family 1 [K03648; EC 3.2.2.27]
- CAV_0906: uracil-DNA glycosylase family protein [K21929; EC 3.2.2.27]
- xth (CAV_1468): exodeoxyribonuclease III (exonuclease III) [K01142; EC 3.1.11.2]
- recJ (CAV_1670): single-stranded DNA-specific exonuclease [K07462; EC 3.1.-.-]
- ligA (CAV_0728): DNA ligase, NAD-dependent [K01972; EC 6.5.1.2]

The pathway described above: Base excision repair - Campylobacter avium
KEGG pathway cavi03410
Class: Genetic Information Processing > Replication and repair

Base excision repair (BER) is the predominant DNA damage repair pathway for the processing of small base lesions, derived from oxidation and alkylation damages. BER is normally defined as DNA repair initiated by lesion-specific DNA glycosylases and completed by either of the two sub-pathways: short-patch BER where only one nucleotide is replaced and long-patch BER where 2-13 nucleotides are replaced. Each sub-pathway of BER relies on the formation of protein complexes that assemble at the site of the DNA lesion and facilitate repair in a coordinated fashion. This process of complex formation appears to provide an increase in specificity and efficiency to the BER pathway, thereby facilitating the maintenance of genome integrity by preventing the accumulation of highly toxic repair intermediates.
